Pathway: Pyrimidine metabolism - Polynucleobacter necessarius
KEGG pathway pne00240
Organism: Polynucleobacter necessarius (Prokaryotes > Bacteria > Betaproteobacteria > Polynucleobacter)
Genes are placed on KEGG's reference pathway by orthology. The organism may not use every step.
Only part of this genome's gene assignments is listed here.
Class: Metabolism > Nucleotide metabolism

Pyrimidine deoxyribonucleotide biosynthesis, UDP => dTTP (module M00938, complete in this genome):
Step 1: UDP => dUDP. dUDP + Thioredoxin disulfide + H2O <=> Thioredoxin + UDP (R02018, EC 1.17.4.1). Catalysed by ribonucleoside-diphosphate reductase alpha chain: Pnec_0222; ribonucleoside-diphosphate reductase beta chain: Pnec_0223.
Step 2: dUDP <=> dUTP. ATP + dUDP <=> ADP + dUTP (R02331, EC 2.7.4.6). Catalysed by nucleoside-diphosphate kinase: Pnec_0662.
Step 3: dUTP => dUMP. dUTP + H2O <=> dUMP + Diphosphate (R02100, EC 3.6.1.23). Catalysed by dUTP diphosphatase: Pnec_1461.
Step 4: dUMP => dTMP. dUMP + 5,10-Methylenetetrahydrofolate <=> Dihydrofolate + dTMP (R02101, EC 2.1.1.45). Catalysed by thymidylate synthase: Pnec_0387.
Step 5: dTMP => dTDP. ATP + dTMP <=> ADP + dTDP (R02094, EC 2.7.4.9). Catalysed by dTMP kinase: Pnec_0883.
Step 6: dTDP <=> dTTP. ATP + dTDP <=> ADP + dTTP (R02093, EC 2.7.4.6). Catalysed by nucleoside-diphosphate kinase: Pnec_0662.

Pyrimidine ribonucleotide biosynthesis, UMP => UDP/UTP,CDP/CTP (module M00052, complete in this genome):
Step 1: UMP <=> UDP. ATP + UMP <=> ADP + UDP (R00158, EC 2.7.4.22). Catalysed by uridylate kinase: Pnec_0509.
Step 2: UDP <=> UTP. ATP + UDP <=> ADP + UTP (R00156, EC 2.7.4.6). Catalysed by nucleoside-diphosphate kinase: Pnec_0662.
Step 3: UTP => CTP. ATP + UTP + Ammonia <=> ADP + Orthophosphate + CTP (R00571, EC 6.3.4.2). Catalysed by CTP synthase: Pnec_0899. Alternatively: ATP + UTP + L-Glutamine + H2O <=> ADP + Orthophosphate + CTP + L-Glutamate (R00573, EC 6.3.4.2). Catalysed by CTP synthase: Pnec_0899.
Step 4: CTP <=> CDP. ATP + CDP <=> ADP + CTP (R00570, EC 2.7.4.6). Catalysed by nucleoside-diphosphate kinase: Pnec_0662.

Deoxyribonucleotide biosynthesis, ADP/GDP/CDP/UDP => dATP/dGTP/dCTP/dUTP (module M00053, complete in this genome):
Step 1: ADP => dADP. dADP + Thioredoxin disulfide + H2O <=> Thioredoxin + ADP (R02017, EC 1.17.4.1). Catalysed by ribonucleoside-diphosphate reductase alpha chain: Pnec_0222; ribonucleoside-diphosphate reductase beta chain: Pnec_0223.
Step 2: dADP => dATP. ATP + dADP <=> ADP + dATP (R01137, EC 2.7.4.6). Catalysed by nucleoside-diphosphate kinase: Pnec_0662.
Step 3: New starting compound: GDP => dGDP. dGDP + Thioredoxin disulfide + H2O <=> GDP + Thioredoxin (R02019, EC 1.17.4.1). Catalysed by ribonucleoside-diphosphate reductase alpha chain: Pnec_0222; ribonucleoside-diphosphate reductase beta chain: Pnec_0223.
Step 4: dGDP => dGTP. ATP + dGDP <=> ADP + dGTP (R01857, EC 2.7.4.6). Catalysed by nucleoside-diphosphate kinase: Pnec_0662.
Step 5: New starting compound: CDP => dCDP. dCDP + Thioredoxin disulfide + H2O <=> Thioredoxin + CDP (R02024, EC 1.17.4.1). Catalysed by ribonucleoside-diphosphate reductase alpha chain: Pnec_0222; ribonucleoside-diphosphate reductase beta chain: Pnec_0223.
Step 6: dCDP <=> dCTP. ATP + dCDP <=> ADP + dCTP (R02326, EC 2.7.4.6). Catalysed by nucleoside-diphosphate kinase: Pnec_0662.
Step 7: New starting compound: UDP => dUDP. Reaction R02018 (Pnec_0222, Pnec_0223), as in step 1 of module M00938.
Step 8: dUDP <=> dUTP. Reaction R02331 (Pnec_0662), as in step 2 of module M00938.

De novo pyrimidine biosynthesis, glutamine (+ PRPP) => UMP (module M00051, partly present):
Step 1: L-Glutamine => Carbamoyl phosphate. 2 ATP + L-Glutamine + HCO3- + H2O <=> 2 ADP + Orthophosphate + L-Glutamate + Carbamoyl phosphate (R00575, EC 6.3.5.5). Catalysed by carbamoyl-phosphate synthase large subunit: Pnec_0849; carbamoyl-phosphate synthase small subunit: Pnec_0848.
Step 2: Carbamoyl phosphate => N-Carbamoyl-L-aspartate. Carbamoyl phosphate + L-Aspartate <=> Orthophosphate + N-Carbamoyl-L-aspartate (R01397, EC 2.1.3.2). Catalysed by aspartate carbamoyltransferase catalytic subunit: Pnec_0267.
Step 3: N-Carbamoyl-L-aspartate <=> (S)-Dihydroorotate. (S)-Dihydroorotate + H2O <=> N-Carbamoyl-L-aspartate (R01993, EC 3.5.2.3). Catalysed by dihydroorotase: Pnec_1592.
Step 4: (S)-Dihydroorotate <=> Orotate. (S)-Dihydroorotate + Quinone <=> Orotate + Hydroquinone (R01868, EC 1.3.5.2). Catalysed by dihydroorotate dehydrogenase: Pnec_1080.
Step 5: Orotate + 5-Phospho-alpha-D-ribose 1-diphosphate <=> Orotidine 5'-phosphate. Orotidine 5'-phosphate + Diphosphate <=> Orotate + 5-Phospho-alpha-D-ribose 1-diphosphate (R01870, EC 2.4.2.10). Catalysed by orotate phosphoribosyltransferase: Pnec_1724.
Step 6: Orotidine 5'-phosphate => UMP. Orotidine 5'-phosphate <=> UMP + CO2 (R00965, EC 4.1.1.23). Catalysed by orotidine-5'-phosphate decarboxylase: Pnec_0240.

Further reactions:
* Uracil => UMP. UMP + Diphosphate <=> Uracil + 5-Phospho-alpha-D-ribose 1-diphosphate (R00966, EC 2.4.2.9). Catalysed by pyrimidine operon attenuation protein / uracil phosphoribosyltransferase: Pnec_0266.
* UMP => Uridine. UMP + H2O <=> Uridine + Orthophosphate (R00963, EC 3.1.3.5). Catalysed by 5'-nucleotidase: Pnec_1606.
* dUMP => dUDP. ATP + dUMP <=> ADP + dUDP (R02098, EC 2.7.4.9). Catalysed by dTMP kinase: Pnec_0883.
* dUMP => Deoxyuridine. dUMP + H2O <=> Deoxyuridine + Orthophosphate (R02102, EC 3.1.3.5). Catalysed by 5'-nucleotidase: Pnec_1606.
* dTMP => Thymidine. dTMP + H2O <=> Thymidine + Orthophosphate (R01569, EC 3.1.3.5). Catalysed by 5'-nucleotidase: Pnec_1606.
* dTTP => dTMP. dTTP + H2O <=> dTMP + Diphosphate (R11323, EC 3.6.1.-). Catalysed by nucleoside triphosphate pyrophosphatase: Pnec_1243.
* UTP => UMP. UTP + H2O <=> UMP + Diphosphate (R00662, EC 3.6.1.-). Catalysed by nucleoside triphosphate pyrophosphatase: Pnec_1243.
* CTP => CMP. CTP + H2O <=> CMP + Diphosphate (R00515, EC 3.6.1.-). Catalysed by nucleoside triphosphate pyrophosphatase: Pnec_1243.
* CMP => Cytidine. CMP + H2O <=> Cytidine + Orthophosphate (R00511, EC 3.1.3.5). Catalysed by 5'-nucleotidase: Pnec_1606.
* CMP <=> CDP. ATP + CMP <=> ADP + CDP (R00512, EC 2.7.4.25). Catalysed by CMP/dCMP kinase: Pnec_1309.
* dCMP => Deoxycytidine. dCMP + H2O <=> Deoxycytidine + Orthophosphate (R01664, EC 3.1.3.5). Catalysed by 5'-nucleotidase: Pnec_1606.
* dCMP <=> dCDP. ATP + dCMP <=> ADP + dCDP (R01665, EC 2.7.4.25). Catalysed by CMP/dCMP kinase: Pnec_1309.
* 2'-Deoxy-5-hydroxymethylcytidine-5'-diphosphate => 2'-Deoxy-5-hydroxymethylcytidine-5'-triphosphate. 2'-Deoxy-5-hydroxymethylcytidine-5'-diphosphate + ATP <=> 2'-Deoxy-5-hydroxymethylcytidine-5'-triphosphate + ADP (R00139, EC 2.7.4.6). Catalysed by nucleoside-diphosphate kinase: Pnec_0662.
* dCTP => dUTP. dCTP + H2O <=> dUTP + Ammonia (R02325, EC 3.5.4.13). Catalysed by dCTP deaminase: Pnec_1206.

Modules complete in this genome:
* Pyrimidine ribonucleotide biosynthesis, UMP => UDP/UTP,CDP/CTP (M00052)
* Deoxyribonucleotide biosynthesis, ADP/GDP/CDP/UDP => dATP/dGTP/dCTP/dUTP (M00053)
* Pyrimidine deoxyribonucleotide biosynthesis, UDP => dTTP (M00938)
